Organism: Methanofervidicoccus A16, genome GCF_003351865.1 (Euryarchaeota); 10 of 16 orthologous groups of one pathway present.

- RpoA, DNA-directed RNA polymerase, alpha subunit/40 kD subunit (COG0202): CFE53_RS00730 (WP_148119989.1, 191 aa)
- RpoB, DNA-directed RNA polymerase, beta subunit/140 kD subunit (COG0085): CFE53_RS04040 (WP_148120599.1, 510 aa), CFE53_RS04045 (WP_148120600.1, 611 aa)
- RpoC, DNA-directed RNA polymerase, beta' subunit/160 kD subunit (COG0086): CFE53_RS01350 (WP_148120098.1, 394 aa), CFE53_RS04050 (WP_148120601.1, 890 aa)
- RpoF, DNA-directed RNA polymerase, subunit F (COG1460): CFE53_RS03835 (WP_148120562.1, 109 aa)
- RpoZ, DNA-directed RNA polymerase, subunit K/omega (COG1758): CFE53_RS00760 (WP_148119993.1, 57 aa)
- RPB5, DNA-directed RNA polymerase, subunit H, RpoH/RPB5 (COG2012): CFE53_RS04035 (WP_148120598.1, 78 aa)
- RPB7, DNA-directed RNA polymerase, subunit E'/Rpb7 (COG1095): CFE53_RS03735 (WP_148120543.1, 189 aa)
- RPB9, DNA-directed RNA polymerase, subunit M/Transcription elongation factor TFIIS (COG1594): CFE53_RS01090 (WP_148120050.1, 105 aa)
- RPB11, DNA-directed RNA polymerase, subunit L/RPAC2 (COG1761): CFE53_RS05190 (WP_253254743.1, 100 aa)
- RPC10, DNA-directed RNA polymerase, subunit RPC12/RpoP, contains C4-type Zn-finger (COG1996): CFE53_RS01405 (WP_148120107.1, 46 aa)
Not found in this genome: RpoD (COG0568), RpoE (COG1595), RpoE (COG3343), RpoEps (COG5503), RpoN (COG1508), FliA (COG1191)

Pathway or system: RNA polymerase.
